A KEGG organism pathway
Organism: Sphaerochaeta associata (Prokaryotes > Bacteria > Spirochaetota > Sphaerochaeta)
Derived from the reference map by orthology, which does not show that the pathway is active here.

Interactions and regulation (reference wiring, genes placed by orthology):
  MUG09_05790 [acrA]/MUG09_08885 [acrA]/MUG09_09110 [acrA] binds MUG09_08880 [acrB].
  The complex of MUG09_05790 [acrA]/MUG09_08885 [acrA]/MUG09_09110 [acrA] + MUG09_08880 [acrB] binds MUG09_08890 [tolC].

Genes:
  MUG09_09965: N-acetylmuramoyl-L-alanine amidase [K01448; EC 3.5.1.28]
  MUG09_16485: peptidylprolyl isomerase [K03767; EC 5.2.1.8]
  MUG09_05790: efflux RND transporter periplasmic adaptor subunit [K03585]
  MUG09_08885: efflux RND transporter periplasmic adaptor subunit [K03585]
  MUG09_09110: efflux RND transporter periplasmic adaptor subunit [K03585]
  MUG09_08880: efflux RND transporter permease subunit [K18138]
  MUG09_08890: TolC family protein [K12340]

Name of this pathway: Cationic antimicrobial peptide (CAMP) resistance - Sphaerochaeta associata
KEGG pathway sass01503
Class: Human Diseases > Drug resistance: antimicrobial

Cationic antimicrobial peptides (CAMPs) play an important role in host defense against microbial infection and are key components of the innate immune response. These are found among all classes of life ranging from prokaryotes to humans. In addition to the natural peptides, thousands of synthetic variants have been produced. CAMPs weaken the integrity of the bacterial inner and outer membranes and subsequently kill bacterial cells. On the other hand, bacteria have developed a number of mechanisms against CAMPs. These resistance mechanisms include decreased affinity to CAMPs by substitution of anionic cell surface constituents with cationic molecules; biosynthesis and crosslinking of cell envelope components; external trapping mechanisms that bind or neutralize the CAMPs by direct secretion of proteins, or the release of CAMPs binding molecules from the host cell surface; membrane efflux pumps; and production of peptidases.
